A KEGG organism pathway
Organism: Pseudomonas avellanae (Prokaryotes > Bacteria > other Gammaproteobacteria > Pseudomonas)
Derived from the reference map by orthology, which does not show that the pathway is active here.

Interactions and regulation (reference wiring, genes placed by orthology)
  Key: -> activation, -| inhibition, => induced expression, =| repressed expression, --- binding, -+- dissociation, ..> indirect effect, -/- lost interaction, ... state change.
  BKM03_20120 [qseC] -> BKM03_20115 [qseB]; BKM03_18040 [kdpE] (phosphorylation)
  BKM03_09690 [expI] is linked to BKM03_09695 [expR] via N-(3-Oxohexanoyl)-L-homoserine lactone/N-(3-Oxooctanoyl)homoserine lactone
  BKM03_09695 [expR] => BKM03_09690 [expI]; BKM03_09695 [expR]
  BKM03_09695 [expR] =| BKM03_09695 [expR]
  BKM03_01810 [crp]/BKM03_03345 [crp] => BKM03_27710 [zur]
  BKM03_00955 [toxJ]/BKM03_15020 [toxJ] => ribA; ribD; BKM03_14040 [oprM]/BKM03_23320 [oprM]

Genes
  BKM03_26000: RNA-binding protein Hfq [K03666]
  BKM03_01515: 2-amino-4-deoxychorismate synthase [K01657; EC 4.1.3.27]
  BKM03_03190: anthranilate synthase component I [K01657; EC 4.1.3.27]
  BKM03_03325: aminodeoxychorismate/anthranilate synthase component II [K01658; EC 4.1.3.27]
  BKM03_01520: type 1 glutamine amidotransferase [K01658; EC 4.1.3.27]
  BKM03_12520: alpha/beta hydrolase [K18100; EC 2.4.1.-]
  BKM03_17905: 3-deoxy-7-phosphoheptulonate synthase [K01626; EC 2.5.1.54]
  BKM03_20880: 3-deoxy-7-phosphoheptulonate synthase class II [K01626; EC 2.5.1.54]
  BKM03_13825: 3-deoxy-7-phosphoheptulonate synthase [K01626; EC 2.5.1.54]
  BKM03_20120: HAMP domain-containing protein [K07645; EC 2.7.13.3]
  BKM03_20115: DNA-binding response regulator [K07666]
  BKM03_18040: DNA-binding response regulator [K07667]
  BKM03_24630: LuxR family transcriptional regulator [K07782]
  BKM03_02755: ABC transporter substrate-binding protein [K02055]
  BKM03_16770: spermidine/putrescine ABC transporter substrate-binding protein [K02055]
  BKM03_09620: ABC transporter substrate-binding protein [K02055]
  BKM03_22765: signal peptide prediction [K02055]
  BKM03_15985: ABC transporter substrate-binding protein [K02055]
  BKM03_03160: spermidine/putrescine ABC transporter substrate-binding protein [K02055]
  BKM03_02760: ABC transporter permease [K02053]
  BKM03_02765: ABC transporter permease [K02053]
  BKM03_16750: ABC transporter permease [K02053]
  BKM03_09605: ABC transporter permease [K02053]
  BKM03_15995: ABC transporter permease [K02053]
  BKM03_03170: ABC transporter permease [K02053]
  BKM03_16745: ABC transporter permease [K02054]
  BKM03_09610: ABC transporter permease [K02054]
  BKM03_15990: ABC transporter permease [K02054]
  BKM03_03165: ABC transporter permease [K02054]
  BKM03_02770: ABC transporter ATP-binding protein [K02052]
  BKM03_16740: ABC transporter ATP-binding protein [K02052]
  BKM03_09600: ABC transporter ATP-binding protein [K02052]
  BKM03_16000: ABC transporter ATP-binding protein [K02052]
  BKM03_03155: ABC transporter ATP-binding protein [K02052]
  BKM03_22280: branched-chain amino acid ABC transporter substrate-binding protein [K01999]
  BKM03_25875: branched-chain amino acid ABC transporter substrate-binding protein [K01999]
  BKM03_17265: amino acid ABC transporter substrate-binding protein [K01999]
  BKM03_22285: high-affinity branched-chain amino acid ABC transporter permease LivH [K01997]
  BKM03_25870: branched-chain amino acid ABC transporter permease [K01997]
  BKM03_13985: branched-chain amino acid ABC transporter permease [K01997]
  BKM03_25865: branched-chain amino acid ABC transporter permease [K01998]
  livM (BKM03_22290): high-affinity branched-chain amino acid ABC transporter permease LivM [K01998]
  BKM03_13990: branched-chain amino acid ABC transporter permease [K01998]
  livG (BKM03_22295): ABC transporter ATP-binding protein [K01995]
  BKM03_25860: ABC transporter ATP-binding protein [K01995]
  BKM03_13980: ABC transporter ATP-binding protein [K01995]
  BKM03_25855: ABC transporter ATP-binding protein [K01996]
  BKM03_22300: ABC transporter ATP-binding protein [K01996]
  BKM03_14000: ABC transporter ATP-binding protein [K01996]
  BKM03_09690: acyl-homoserine-lactone synthase [K22956; EC 2.3.1.184]
  BKM03_09695: LuxR family transcriptional regulator [K19734]
  BKM03_22210: long-chain fatty acid--CoA ligase [K01897; EC 6.2.1.3]
  BKM03_22220: long-chain fatty acid--CoA ligase [K01897; EC 6.2.1.3]
  BKM03_01810: Crp/Fnr family transcriptional regulator [K10914]
  BKM03_03345: cAMP-activated global transcriptional regulator CRP [K10914]
  BKM03_27710: transcriptional repressor [K09823]
  BKM03_00955: helix-turn-helix transcriptional regulator [K20330]
  BKM03_15020: LuxR family transcriptional regulator [K20330]
  ribA (BKM03_04050): GTP cyclohydrolase II [K01497; EC 3.5.4.25]
  ribD (BKM03_04020): bifunctional diaminohydroxyphosphoribosylaminopyrimidine deaminase/5-amino-6-(5-phosphoribosylamino)uracil reductase RibD [K11752; EC 3.5.4.26, 1.1.1.193]
  BKM03_14040: transporter [K18139]
  BKM03_23320: AdeC/AdeK/OprM family multidrug efflux complex outer membrane factor [K18139]
  BKM03_01355: ABC transporter substrate-binding protein [K02035]
  BKM03_14885: ABC transporter substrate-binding protein [K02035]
  BKM03_16500: ABC transporter substrate-binding protein [K02035]
  BKM03_13640: ABC transporter substrate-binding protein [K02035]
  BKM03_15125: ABC transporter substrate-binding protein [K02035]
  BKM03_12810: ABC transporter substrate-binding protein [K02035]
  BKM03_24600: ABC transporter substrate-binding protein [K02035]
  BKM03_01360: ABC transporter permease [K02033]
  BKM03_14880: ABC transporter permease [K02033]
  BKM03_16505: ABC transporter permease [K02033]
  BKM03_13635: ABC transporter permease [K02033]
  BKM03_15145: ABC transporter permease [K02033]
  BKM03_12805: ABC transporter permease [K02033]
  BKM03_24620: ABC transporter permease [K02033]
  BKM03_01365: ABC transporter permease [K02034]
  BKM03_14875: ABC transporter permease [K02034]
  BKM03_16510: ABC transporter permease [K02034]
  BKM03_13630: ABC transporter permease [K02034]
  BKM03_15140: ABC transporter permease [K02034]
  BKM03_12800: ABC transporter permease [K02034]
  BKM03_24615: ABC transporter permease [K02034]
  BKM03_01370: ABC transporter ATP-binding protein [K02031]
  BKM03_14870: ABC transporter ATP-binding protein [K02031]
  BKM03_16515: ABC transporter ATP-binding protein [K02031]
  BKM03_13625: ABC transporter ATP-binding protein [K02031]
  BKM03_15135: ABC transporter ATP-binding protein [K02031]
  BKM03_12795: ABC transporter ATP-binding protein [K02031]
  BKM03_24610: ABC transporter ATP-binding protein [K02031]
  BKM03_24605: ABC transporter ATP-binding protein [K02032]
  BKM03_16520: ABC transporter ATP-binding protein [K02032]
  BKM03_15130: ABC transporter ATP-binding protein [K02032]
  BKM03_29885: membrane protein insertase YidC [K03217]
  BKM03_03480: preprotein translocase subunit SecE [K03073]
  BKM03_17095: hypothetical protein [K03075]
  BKM03_24240: preprotein translocase subunit SecG [K03075]
  BKM03_03645: preprotein translocase subunit SecY [K03076]
  BKM03_07935: preprotein translocase subunit YajC [K03210]
  BKM03_23750: preprotein translocase subunit SecA [K03070; EC 7.4.2.8]
  BKM03_02430: signal recognition particle-docking protein FtsY [K03110]
  BKM03_27990: protein-export protein SecB [K03071]
  BKM03_08275: signal recognition particle protein [K03106; EC 3.6.5.4]

Name of this pathway: Quorum sensing - Pseudomonas avellanae
KEGG pathway pavl02024
Class: Cellular Processes > Cellular community - prokaryotes
